Cell cycle - Caulobacter - Rickettsia japonica
KEGG pathway rja04112
Organism: Rickettsia japonica (Prokaryotes > Bacteria > Alphaproteobacteria > Rickettsia)
Derived from the reference map by orthology, which does not show that the pathway is active here.
Class: Cellular Processes > Cell growth and death

Interactions and regulation (reference wiring, genes placed by orthology):
barA activates pleD by phosphorylation.
dnaA induces expression of dnaB.
The complex of clpP + clpX inhibits czcR.
czcR induces expression of ftsQ, ftsZ, ftsA, ftsW, murG and pleD.

Genes:
lon (RJP_0489): ATP-dependent protease La [K01338; EC 3.4.21.53]
clpP (RJP_0544): ATP-dependent Clp protease proteolytic subunit [K01358; EC 3.4.21.92]
dnaA (RJP_0712): chromosomal replication initiation protein [K02313]
dnaB (RJP_0596): replicative DNA helicase [K02314; EC 5.6.2.3]
pleD (RJP_0251): regulatory components of sensory transduction system [K02488; EC 2.7.7.65]
murG (RJP_0441): N-acetylglucosaminyl transferase [K02563; EC 2.4.1.227]
ftsZ (RJP_0770): cell division protein ftsZ [K03531]
clpX (RJP_0796): ATP-dependent protease ATP-binding subunit [K03544]
ftsW (RJP_0440): cell division protein ftsW [K03588; EC 2.4.99.28]
ftsQ (RJP_0265): cell division protein ftsQ [K03589]
ftsA (RJP_0266): cell division protein ftsA [K03590]
RJP_0989: aspartyl protease family protein [K06985]
barA (RJP_0243): histidine kinase sensor protein [K07716; EC 2.7.13.3]
RJP_0167: putative membrane-associated zinc metalloprotease [K11749; EC 3.4.24.-]
czcR (RJP_0075): transcriptional activator protein czcR [K13584]
